Isopentenyl diphosphate biosynthesis via DXP pathway in 'Nostoc azollae' 0708

Class: Isoprenoid biosynthesis. Proteins placed by automatic annotation (unreviewed entries).

Sub-pathway: isopentenyl diphosphate from 1-deoxy-D-xylulose 5-phosphate
Step 1 of 6: 1-deoxy-D-xylulose-5-phosphate reductoisomerase (EC 1.1.1.267). Genes: dxr (Aazo_0646, D7E0Y7)
  2-C-methyl-D-erythritol 4-phosphate + NADP(+) = 1-deoxy-D-xylulose 5-phosphate + NADPH + H(+) [RHEA:13717]
Step 2 of 6: 2-C-methyl-D-erythritol 4-phosphate cytidylyltransferase (EC 2.7.7.60). Genes: ispD (Aazo_0309, D7DZE1)
  2-C-methyl-D-erythritol 4-phosphate + CTP + H(+) = 4-CDP-2-C-methyl-D-erythritol + diphosphate [RHEA:13429]
Step 3 of 6: 4-(cytidine 5'-diphospho)-2-C-methyl-D-erythritol kinase (EC 2.7.1.148). Genes: ispE (Aazo_3809, D7E4B9)
  4-CDP-2-C-methyl-D-erythritol + ATP = 4-CDP-2-C-methyl-D-erythritol 2-phosphate + ADP + H(+) [RHEA:18437]
Step 4 of 6: 2-C-methyl-D-erythritol 2,4-cyclodiphosphate synthase (EC 4.6.1.12). Genes: ispF (Aazo_1174, D7E373)
  4-CDP-2-C-methyl-D-erythritol 2-phosphate = 2-C-methyl-D-erythritol 2,4-cyclic diphosphate + CMP [RHEA:23864]
Step 5 of 6: (E)-4-hydroxy-3-methylbut-2-enyl-diphosphate synthase (ferredoxin) (EC 1.17.7.1). Genes: ispG (Aazo_0299, D7DZD2)
  (2E)-4-hydroxy-3-methylbut-2-enyl diphosphate + 2 oxidized [2Fe-2S]-[ferredoxin] + H2O = 2-C-methyl-D-erythritol 2,4-cyclic diphosphate + 2 reduced [2Fe-2S]-[ferredoxin] + H(+) [RHEA:26119]
Step 6 of 6: 4-hydroxy-3-methylbut-2-enyl diphosphate reductase (EC 1.17.7.4). Genes: ispH (Aazo_1257, D7E3C9)
  isopentenyl diphosphate + 2 oxidized [2Fe-2S]-[ferredoxin] + H2O = (2E)-4-hydroxy-3-methylbut-2-enyl diphosphate + 2 reduced [2Fe-2S]-[ferredoxin] + 2 H(+) [RHEA:24488]
  dimethylallyl diphosphate + 2 oxidized [2Fe-2S]-[ferredoxin] + H2O = (2E)-4-hydroxy-3-methylbut-2-enyl diphosphate + 2 reduced [2Fe-2S]-[ferredoxin] + 2 H(+) [RHEA:24825]
